Regulon: Csa03g031670 targets
Species: Camelina sativa
Database: PlantRegMap
Method: promoter motif matches that lie in conserved elements or pass the FunTFBS conservation filter

Targets with a functional binding site (FunTFBS) (104):
Csa01g002410, Csa01g002420, Csa01g008590, Csa01g008980, Csa01g010560, Csa01g013790, Csa01g016300, Csa01g016600, Csa01g020930, Csa02g002170, Csa02g074000, Csa02g074640, Csa02g075130, Csa02g075480, Csa03g010230, Csa03g019710, Csa03g020290, Csa03g020460, Csa03g020470, Csa03g024370, Csa03g036910, Csa04g008430, Csa04g009400, Csa04g011880, Csa04g018060,
Csa04g036820, Csa04g038880, Csa04g051570, Csa04g055550, Csa05g011530, Csa05g030070, Csa05g034190, Csa05g076330, Csa06g002920, Csa06g002940, Csa06g015230, Csa06g025180, Csa06g053080, Csa06g054470, Csa07g011110, Csa07g011660, Csa07g047810, Csa07g051900, Csa07g055350, Csa07g057590, Csa08g028280, Csa08g028290, Csa08g043430, Csa08g060080, Csa09g007170,
Csa09g052690, Csa09g062320, Csa09g085660, Csa09g085670, Csa09g092690, Csa10g009730, Csa10g016400, Csa10g024660, Csa11g001030, Csa11g011510, Csa11g017880, Csa11g018080, Csa11g020740, Csa11g027820, Csa11g053730, Csa11g103320, Csa11g103700, Csa11g104630, Csa12g002280, Csa12g036440, Csa14g020820, Csa14g020830, Csa14g049260, Csa15g009290, Csa15g016620,
Csa15g024630, Csa15g034670, Csa16g012390, Csa16g022880, Csa16g031150, Csa16g040410, Csa16g048150, Csa16g049940, Csa17g001360, Csa17g021500, Csa17g022300, Csa17g026360, Csa18g003380, Csa18g030740, Csa18g039440, Csa18g039910, Csa18g040020, Csa18g040240, Csa19g011330, Csa19g013230, Csa19g016880, Csa19g020420, Csa19g020680, Csa19g025480, Csa20g021360,
Csa20g049070, Csa20g049080, Csa20g055760, Csa20g055770
